Organism: Rhodococcus wratislaviensis NBRC 100605. Proteins placed by automatic annotation (unreviewed entries).

Sub-pathway: L-valine from pyruvate
Step 1 of 4: acetolactate synthase (EC 2.2.1.6). Genes: xsc (RW1_013_01570, X0PPA7), xsc (RW1_035_00270, X0PUL9), gcl (RW1_001_02230, X0PVQ1), RW1_041_00190 (X0PW13), RW1_044_00110 (X0PWJ0), RW1_002_00830 (X0PXR7), RW1_007_01920 (X0PYN6), RW1_093_02580 (X0Q184), RW1_094_02540 (X0Q299), ilvN (RW1_097_01940, X0Q4K6), ilvB (RW1_097_01930, X0Q4T6), RW1_039_00460 (X0Q8P1), iolD (RW1_075_00070, X0QCI2), ilvB (RW1_067_00250, X0QDY0), RW1_093_02660 (X0QFU9), RW1_006_00990 (X0QX72), mdlC (RW1_036_00250, X0R7S7), RW1_043_00400 (X0R9D9), RW1_095_03250 (X0RHY7)
  2 pyruvate + H(+) = (2S)-2-acetolactate + CO2 [RHEA:25249]
Step 2 of 4: ketol-acid reductoisomerase (NADP(+)) (EC 1.1.1.86); ketol-acid reductoisomerase [NAD(P)(+)] (EC 1.1.1.383). Genes: ilvC (RW1_097_01950, X0RJN1)
  (2R)-2,3-dihydroxy-3-methylbutanoate + NADP(+) = (2S)-2-acetolactate + NADPH + H(+) [RHEA:22068]
  (2R,3R)-2,3-dihydroxy-3-methylpentanoate + NADP(+) = (S)-2-ethyl-2-hydroxy-3-oxobutanoate + NADPH + H(+) [RHEA:13493]
Step 3 of 4: dihydroxy-acid dehydratase (EC 4.2.1.9). Genes: ilvD (RW1_097_01910, X0QKE1)
  (2R)-2,3-dihydroxy-3-methylbutanoate = 3-methyl-2-oxobutanoate + H2O [RHEA:24809]
  (2R,3R)-2,3-dihydroxy-3-methylpentanoate = (S)-3-methyl-2-oxopentanoate + H2O [RHEA:27694]
Step 3 of 4: dihydroxy-acid dehydratase (EC 4.2.1.9). Genes: ilvD (RW1_027_00140, X0R4L9)
  (2R,3R)-2,3-dihydroxy-3-methylpentanoate = (S)-3-methyl-2-oxopentanoate + H2O [RHEA:27694]
  (2R)-2,3-dihydroxy-3-methylbutanoate = 3-methyl-2-oxobutanoate + H2O [RHEA:24809]
Step 4 of 4: branched-chain-amino-acid transaminase (EC 2.6.1.42). Genes: ilvE (RW1_003_01150, X0PWD2)
  L-isoleucine + 2-oxoglutarate = (S)-3-methyl-2-oxopentanoate + L-glutamate [RHEA:24801]
  L-valine + 2-oxoglutarate = 3-methyl-2-oxobutanoate + L-glutamate [RHEA:24813]
  L-leucine + 2-oxoglutarate = 4-methyl-2-oxopentanoate + L-glutamate [RHEA:18321]
Step 4 of 4: branched-chain-amino-acid transaminase (EC 2.6.1.42). Genes: ilvE (RW1_012_00330, X0R009)
  L-valine + 2-oxoglutarate = 3-methyl-2-oxobutanoate + L-glutamate [RHEA:24813]
  L-leucine + 2-oxoglutarate = 4-methyl-2-oxopentanoate + L-glutamate [RHEA:18321]
  L-isoleucine + 2-oxoglutarate = (S)-3-methyl-2-oxopentanoate + L-glutamate [RHEA:24801]

Not placed at a step:
Other members. Genes: RW1_030_00610 (X0PTB8), RW1_030_00620 (X0R5T3)

Pathway: L-valine biosynthesis (amino-acid biosynthesis) in Rhodococcus wratislaviensis NBRC 100605.
